Iron-sulfur cluster biosynthesis in Orrella dioscoreae

Class: Cofactor biosynthesis. Proteins placed by automatic annotation (unreviewed entries).

Member: cysteine desulfurase (EC 2.8.1.7). Genes: iscS (ODI_R1888, A0A1C3K1H2)
  (sulfur carrier)-H + L-cysteine = (sulfur carrier)-SH + L-alanine [RHEA:43892]
